Organism: Johnsonella ignava ATCC 51276. Proteins placed by automatic annotation (unreviewed entries).

Sub-pathway: 4-methyl-5-(2-phosphoethyl)-thiazole from 5-(2-hydroxyethyl)-4-methylthiazole
Step 1 of 1: hydroxyethylthiazole kinase (EC 2.7.1.50). Genes: thiM (HMPREF9333_00139, G5GF01)
  5-(2-hydroxyethyl)-4-methylthiazole + ATP = 4-methyl-5-(2-phosphooxyethyl)-thiazole + ADP + H(+) [RHEA:24212]

Sub-pathway: thiamine phosphate from 4-amino-2-methyl-5-diphosphomethylpyrimidine and 4-methyl-5-(2-phosphoethyl)-thiazole
Step 1 of 1: thiamine phosphate synthase (EC 2.5.1.3). Genes: thiE (HMPREF9333_00142, G5GF04)
  2-(2-carboxy-4-methylthiazol-5-yl)ethyl phosphate + 4-amino-2-methyl-5-(diphosphooxymethyl)pyrimidine + 2 H(+) = thiamine phosphate + CO2 + diphosphate [RHEA:47848]
  4-methyl-5-(2-phosphooxyethyl)-thiazole + 4-amino-2-methyl-5-(diphosphooxymethyl)pyrimidine + H(+) = thiamine phosphate + diphosphate [RHEA:22328]
  2-[(2R,5Z)-2-carboxy-4-methylthiazol-5(2H)-ylidene]ethyl phosphate + 4-amino-2-methyl-5-(diphosphooxymethyl)pyrimidine + 2 H(+) = thiamine phosphate + CO2 + diphosphate [RHEA:47844]

Not placed at a step:
Member: tRNA uracil 4-sulfurtransferase (EC 2.8.1.4). Genes: thiI (HMPREF9333_00974, G5GHD4)
  [ThiI sulfur-carrier protein]-S-sulfanyl-L-cysteine + a uridine in tRNA + 2 reduced [2Fe-2S]-[ferredoxin] + ATP + H(+) = [ThiI sulfur-carrier protein]-L-cysteine + a 4-thiouridine in tRNA + 2 oxidized [2Fe-2S]-[ferredoxin] + AMP + diphosphate [RHEA:24176]
  [ThiS sulfur-carrier protein]-C-terminal Gly-Gly-AMP + S-sulfanyl-L-cysteinyl-[cysteine desulfurase] + AH2 = [ThiS sulfur-carrier protein]-C-terminal-Gly-aminoethanethioate + L-cysteinyl-[cysteine desulfurase] + A + AMP + 2 H(+) [RHEA:43340]
Member: thiazole synthase (EC 2.8.1.10). Genes: thiG (HMPREF9333_01249, G5GI59)
  [ThiS sulfur-carrier protein]-C-terminal-Gly-aminoethanethioate + 2-iminoacetate + 1-deoxy-D-xylulose 5-phosphate = [ThiS sulfur-carrier protein]-C-terminal Gly-Gly + 2-[(2R,5Z)-2-carboxy-4-methylthiazol-5(2H)-ylidene]ethyl phosphate + 2 H2O + H(+) [RHEA:26297]
Member: aminopyrimidine aminohydrolase (EC 3.5.99.2). Genes: HMPREF9333_01563 (G5GJ23)
  4-amino-5-aminomethyl-2-methylpyrimidine + H2O = 4-amino-5-hydroxymethyl-2-methylpyrimidine + NH4(+) [RHEA:31799]
  thiamine + H2O = 5-(2-hydroxyethyl)-4-methylthiazole + 4-amino-5-hydroxymethyl-2-methylpyrimidine + H(+) [RHEA:17509]

Pathway: thiamine diphosphate biosynthesis (cofactor biosynthesis) in Johnsonella ignava ATCC 51276.
